MapMan bin: RNA processing > organelle machinery > RNA modification > C-to-U RNA editing > PPR-type RNA editing factor activities > RNA editing factor (MEF19)
Species: Manihot esculenta
Database: MapMan bin assignment (MapMan store resource 540)
Identifier: 16.6.2.2.4.14
Parent bin: RNA processing > organelle machinery > RNA modification > C-to-U RNA editing > PPR-type RNA editing factor activities

Genes assigned to this bin (1):
- LOC110616556 (pentatricopeptide repeat-containing protein At1g08070, chloroplastic)
